Organism: Nonomuraea zeae. Proteins placed by automatic annotation (unreviewed entries).

Sub-pathway: L-methionine from S-methyl-5-thio-alpha-D-ribose 1-phosphate
Step 1 of 6: S-methyl-5-thioribose-1-phosphate isomerase (EC 5.3.1.23). Genes: mtnA (ETD85_56275, A0A5S4FBW2)
  5-(methylsulfanyl)-alpha-D-ribose 1-phosphate = 5-(methylsulfanyl)-D-ribulose 1-phosphate [RHEA:19989]
Step 2 of 6: methylthioribulose 1-phosphate dehydratase (EC 4.2.1.109). Genes: mtnB (ETD85_11670, A0A5S4GT38)
  5-(methylsulfanyl)-D-ribulose 1-phosphate = 5-methylsulfanyl-2,3-dioxopentyl phosphate + H2O [RHEA:15549]
Step 5 of 6: acireductone dioxygenase (Ni(2+)-requiring) (EC 1.13.11.53); acireductone dioxygenase (Fe(2+)-requiring) (EC 1.13.11.54). Genes: mtnD (ETD85_11645, A0A5S4GU66)
  1,2-dihydroxy-5-(methylsulfanyl)pent-1-en-3-one + O2 = 3-(methylsulfanyl)propanoate + CO + formate + 2 H(+) [RHEA:14161]
  1,2-dihydroxy-5-(methylsulfanyl)pent-1-en-3-one + O2 = 4-methylsulfanyl-2-oxobutanoate + formate + 2 H(+) [RHEA:24504]

Pathway: L-methionine biosynthesis via salvage pathway (amino-acid biosynthesis) in Nonomuraea zeae.
